One subsystem of EMBL GEMs Bradyrhizobium oligotrophicum S58, a genome-scale metabolic model of Bradyrhizobium oligotrophicum S58: 16 reactions and 18 genes.
The model file names no subsystems; reactions are grouped by the subsystem or pathway that their identifiers have in BiGG, VMH, KEGG or MetaCyc, so a group may be only a fragment of its pathway.

- Acetyl-CoA + L-Homoserine ⇌ CoA + O Acetyl L homoserine in the cytosol. Homoserine O trans acetylase (EC 2.3.1.31), encoded by metA or S58_RS13800 or S58_RS25325 or S58_RS30215 or S58_RS34185 or (metX and metW).
- Hydrogen sulfide + O Acetyl L homoserine → Acetate + H+ + L-Homocysteine in the cytosol. O acetylhomoserine  thiol  lyase (EC 2.5.1.49), encoded by S58_RS02780 or S58_RS13800 or S58_RS16500.
- S-Adenosyl-L-homocysteine + H2O ⇌ Adenosine + L-Homocysteine in the cytosol. Adenosylhomocysteinase (EC 3.3.1.1), encoded by ahcY.
- 5-Methyltetrahydrofolate + L-Homocysteine → H+ + L-Methionine + 5,6,7,8-Tetrahydrofolate in the cytosol. Methionine synthase (EC 2.1.1.13), encoded by metH.
- ATP + H2O + L-Methionine → S-Adenosyl-L-methionine + Phosphate + Diphosphate in the cytosol. Methionine adenosyltransferase (EC 2.5.1.6), encoded by metK.
- S-Adenosyl-L-methionine + Cytosine ⇌ S-Adenosyl-L-homocysteine + H+ + 5-Methylcytosine in the cytosol. Cytosine 5 methyltransferase (EC 2.1.1.37), no gene assigned.
- H2O + L-Methionine → 2-Oxobutanoate + Ammonium + Methanethiol in the cytosol. Methionine g lyase (EC 4.4.1.11), encoded by S58_RS30915.
- Hydrogen peroxide + L-Methionine → H2O + L-Methionine Sulfoxide in the cytosol. Methionine oxidation (spontaneous), spontaneous (no gene).
- L-Methionine Sulfoxide + Reduced thioredoxin → H2O + L-Methionine + Oxidized thioredoxin in the cytosol. L-methionine-S-oxide reductase (EC 1.8.4.14), encoded by msrA or msrB or msrA or (trxA and msrA) or (trxC and msrA).
- Hydrogen peroxide + L-Methionine → H2O + L-methionine-R-sulfoxide in the cytosol. Methionine oxidation 2 (spontaneous), spontaneous (no gene).
- L-methionine-R-sulfoxide + Reduced thioredoxin → H2O + L-Methionine + Oxidized thioredoxin in the cytosol. L-methionine-R-sulfoxide reductase (EC 1.8.4.14), encoded by msrB or (trxA and msrB) or (trxC and msrB).
- 5-Methyltetrahydrofolate + L-Homocysteine → L-Methionine + 5,6,7,8-Tetrahydrofolate in the cytosol. METS (EC 2.1.1.13), encoded by metH.
- L-Homoserine + Succinyl-CoA → CoA + O-Succinyl-L-homoserine in the cytosol. Homoserine O-succinyltransferase (EC 2.3.1.46), encoded by metA.
- L-Cysteine + O-Succinyl-L-homoserine → L-Cystathionine + H+ + Succinate in the cytosol. O-succinylhomoserine lyase (L-cysteine) (EC 2.5.1.48), encoded by S58_RS16500.
- L-Cystathionine + H2O → L-Homocysteine + Ammonium + Pyruvate in the cytosol. Cystathionine b-lyase (EC 4.4.1.8), encoded by S58_RS13800 or metC.
- Hydrogen sulfide + O-Succinyl-L-homoserine → H+ + L-Homocysteine + Succinate in the cytosol. O-succinylhomoserine lyase (H2S) (EC 2.5.1.48), encoded by S58_RS13800.

Subsystem: Methionine Metabolism